Heme A biosynthesis in Sphingomonas lutea

Class: Porphyrin-containing compound metabolism. Proteins placed by automatic annotation (unreviewed entries).

Sub-pathway: heme A from heme O
Step 1 of 1: heme a synthase (EC 1.17.99.9). Genes: ctaA (H9L13_09615, A0A7G9SGC9)
  Fe(II)-heme o + 2 A + H2O = Fe(II)-heme a + 2 AH2 [RHEA:63388]
